Dorea ammoniilytica JCM 18685

Carbohydrate-active enzymes of this genome, by CAZy family (locus or protein name [GenBank protein]).
Taxonomy ID: 2981788
Lineage: cellular organisms; Bacteria; Bacillati; Bacillota; Clostridia; Lachnospirales; Lachnospiraceae; Dorea
Glycoside Hydrolases (GH) in 18 proteins; GlycosylTransferases (GT) in 25 proteins; Carbohydrate Esterases (CE) in 4 proteins; Carbohydrate-Binding Modules (CBM) in 6 proteins

GH1 (1): Damm653_18940 [BHH48121.1]
GH2 (2): Damm653_14460 (EbgA) [BHH47673.1]; Damm653_04110 [BHH46638.1]
GH3 (1): Damm653_06490 [BHH46876.1]
GH13 (1): Damm653_21810 [BHH48408.1]
GH18 (1): Damm653_26660 [BHH48893.1]
GH23 (2): Damm653_23820 [BHH48609.1]; Damm653_16710 [BHH47898.1]
GH25 (2): Damm653_00760 (fragment) [BHH46303.1]; Damm653_11010 [BHH47328.1]
GH36 (1): Damm653_06220 [BHH46849.1]
GH77 (1): Damm653_02410 (MalQ) [BHH46468.1]
GH146 (1): Damm653_20220 [BHH48249.1]
GH190 (1): Damm653_11510 (SleC) [BHH47378.1]
GT2 (7): Damm653_05480 (fragment) [BHH46775.1]; Damm653_19790 [BHH48206.1]; Damm653_04330 [BHH46660.1]; Damm653_17750 [BHH48002.1]; Damm653_17930 [BHH48020.1]; Damm653_17860 [BHH48013.1]; Damm653_04340 [BHH46661.1]
GT2+GT2 (2): Damm653_17900 [BHH48017.1]; Damm653_17780 [BHH48005.1]
GT4 (6): Damm653_04740 [BHH46701.1]; Damm653_04680 [BHH46695.1]; Damm653_04710 [BHH46698.1]; Damm653_17100 [BHH47937.1]; Damm653_04770 [BHH46704.1]; Damm653_17940 [BHH48021.1]
GT5 (1): Damm653_15160 (GlgA) [BHH47743.1]
GT26 (1): Damm653_05550 (fragment) [BHH46782.1]
GT28 (1): Damm653_26300 [BHH48857.1]
GT35 (1): Damm653_26800 [BHH48907.1]
GT51 (1): Damm653_18670 [BHH48094.1]
GT119 (5): Damm653_06670 [BHH46894.1]; Damm653_13870 [BHH47614.1]; Damm653_17540 (SpovE) [BHH47981.1]; Damm653_17640 (SpovE) [BHH47991.1]; Damm653_13220 (RodA) [BHH47549.1]
CE4 (3): Damm653_16250 [BHH47852.1]; Damm653_05720 [BHH46799.1]; Damm653_15460 [BHH47773.1]
CE9 (1): Damm653_03880 (NagA) [BHH46615.1]
CBM34+GH13 (1): Damm653_03620 [BHH46589.1]
CBM48+GH13 (3): Damm653_26110 (GlgB) [BHH48838.1]; Damm653_10240 (GlgB) [BHH47251.1]; Damm653_11700 (GlgX) [BHH47397.1]
CBM50 (2): Damm653_03740 [BHH46601.1]; Damm653_02430 [BHH46470.1]